FAD biosynthesis in Marinobacter gudaonensis

Class: Cofactor biosynthesis. Proteins placed by automatic annotation (unreviewed entries).

Sub-pathway: FAD from FMN
Step 1 of 1: FAD synthase (EC 2.7.7.2); riboflavin kinase (EC 2.7.1.26). Genes: SAMN04488073_3355 (A0A1I6I2A3)
  FMN + ATP + H(+) = FAD + diphosphate [RHEA:17237]
  riboflavin + ATP = FMN + ADP + H(+) [RHEA:14357]
